Organism: Pseudomonas reinekei. Proteins placed by automatic annotation (unreviewed entries).

Sub-pathway: sulfite from sulfate
Step 1 of 3: sulfate adenylyltransferase (EC 2.7.7.4). Genes: cysD (BVK86_17465, A0A1H0M1N3)
  sulfate + ATP + H(+) = adenosine 5'-phosphosulfate + diphosphate [RHEA:18133]
Step 1 of 3: sulfate adenylyltransferase (EC 2.7.7.4); adenylyl-sulfate kinase (EC 2.7.1.25). Genes: cysC (BVK86_17460, A0A1H0M1T4)
  sulfate + ATP + H(+) = adenosine 5'-phosphosulfate + diphosphate [RHEA:18133]
  adenosine 5'-phosphosulfate + ATP = 3'-phosphoadenylyl sulfate + ADP + H(+) [RHEA:24152]

Pathway: hydrogen sulfide biosynthesis (sulfur metabolism) in Pseudomonas reinekei.
